EMBL GEMs Salibacterium qingdaonense CGMCC 1 6134: Murein Biosynthesis
Organism: Salibacterium qingdaonense CGMCC 1 6134
9 reactions and 7 genes.
The model file names no subsystems; reactions are grouped by the subsystem or pathway that their identifiers have in BiGG, VMH, KEGG or MetaCyc, so a group may be only a fragment of its pathway.

1. N-Acetylneuraminate pyruvate-lyase, EC 2.5.1.56
   N-Acetyl-D-mannosamine + H2O + Phosphoenolpyruvate -> N-Acetylneuraminate + Phosphate  (cytosol)
   Genes: WP_090926342.1

2. Murein D,D-carboxypeptidase (murein5p3p) (periplasm), EC 3.4.16.4
   H2O + Two linked disacharide pentapeptide and tripeptide murein units (uncrosslinked, middle of chain) -> D-Alanine + Two linked disacharide tetrapeptide and tripeptide murein units (uncrosslinked, middle of chain)  (periplasm)
   Genes: WP_090926879.1 or WP_090927126.1 or WP_090927318.1

3. Murein polymerizing transglycosylase
   2 Undecaprenyl-diphospho-N-acetylmuramoyl-(N-acetylglucosamine)-L-ala-D-glu-meso-2,6-diaminopimeloyl-D-ala-D-ala [cytosol] -> 2 H+ [cytosol] + 2 Undecaprenyl diphosphate [cytosol] + Two linked disacharide pentapeptide murein units (uncrosslinked, middle of chain) [periplasm]
   Genes: WP_090925527.1 or WP_090928496.1

4. Murein crosslinking transpeptidase 1A:(A2pm->D-ala) (periplasm)
   Two linked disacharide pentapeptide murein units (uncrosslinked, middle of chain) -> D-Alanine + Two disacharide linked murein units, pentapeptide crosslinked tetrapeptide (A2pm->D-ala) (middle of chain)  (periplasm)
   Genes: WP_090925776.1

5. Murein D,D-carboxypeptidase (murein5px4p) (periplasm), EC 3.4.16.4
   H2O + Two disacharide linked murein units, pentapeptide crosslinked tetrapeptide (A2pm->D-ala) (middle of chain) -> D-Alanine + Two disacharide linked murein units, tetrapeptide corsslinked tetrapeptide (A2pm->D-ala) (middle of chain)  (periplasm)
   Genes: WP_090926879.1 or WP_090927126.1 or WP_090927318.1

6. Murein crosslinking transpeptidase 1B:(A2pm->A2pm) (periplasm)
   Two linked disacharide pentapeptide murein units (uncrosslinked, middle of chain) -> D-Alanyl-D-alanine + Two disacharide linked murein units, pentapeptide corsslinked tripeptide (A2pm->A2pm) (middle of chain)  (periplasm)
   Genes: WP_090925776.1

7. Murein L,D-carboxypeptidase (murein5px3p) (periplasm), EC 3.4.17.13
   H2O + Two disacharide linked murein units, pentapeptide corsslinked tripeptide (A2pm->A2pm) (middle of chain) -> D-Alanyl-D-alanine + Two disacharide linked murein units, tripeptide crosslinked tripeptide (A2pm->A2pm) (middle of chain)  (periplasm)

8. Murein D,D-carboxypeptidase (murein5p5p) (periplasm), EC 3.4.16.4
   H2O + Two linked disacharide pentapeptide murein units (uncrosslinked, middle of chain) -> D-Alanine + Two linked disacharide pentapeptide and tetrapeptide murein units (uncrosslinked, middle of chain)  (periplasm)
   Genes: WP_090926879.1 or WP_090927126.1 or WP_090927318.1

9. Murein D,D-carboxypeptidase (murein5p4p) (periplasm), EC 3.4.16.4
   H2O + Two linked disacharide pentapeptide and tetrapeptide murein units (uncrosslinked, middle of chain) -> D-Alanine + Two linked disacharide tetrapeptide murein units (uncrosslinked, middle of chain)  (periplasm)
   Genes: WP_090926879.1 or WP_090927126.1 or WP_090927318.1